Propanoate degradation in Pseudoxanthomonas broegbernensis

Class: Organic acid metabolism. Proteins placed by automatic annotation (unreviewed entries).

Member: aconitate hydratase (EC 4.2.1.3); 2-methylisocitrate dehydratase (EC 4.2.1.99). Genes: acnB (B1992_01150, A0A7V8GQ57)
  citrate = D-threo-isocitrate [RHEA:10336]
  (2S,3R)-3-hydroxybutane-1,2,3-tricarboxylate = 2-methyl-cis-aconitate + H2O [RHEA:17941]
Member: methylisocitrate lyase (EC 4.1.3.30). Genes: prpB (B1992_12115, A0A7V8K6F1)
  (2S,3R)-3-hydroxybutane-1,2,3-tricarboxylate = pyruvate + succinate [RHEA:16809]
